S-adenosyl-L-methionine biosynthesis in Ideonella livida

Class: Amino-acid biosynthesis. Proteins placed by automatic annotation (unreviewed entries).

Sub-pathway: S-adenosyl-L-methionine from L-methionine
Step 1 of 1: methionine adenosyltransferase (EC 2.5.1.6). Genes: metK (G3A44_16060, A0A7C9TNQ1)
  L-methionine + ATP + H2O = S-adenosyl-L-methionine + phosphate + diphosphate [RHEA:21080]
